Isoprenoid biosynthesis in Maricaulis maris MCS10

Genome GCF_000014745.1 (Alphaproteobacteria); 9 of 18 orthologous groups present.

- GpsA, Glycerol-3-phosphate dehydrogenase (COG0240; EC 1.1.1.94): MMAR10_RS00190 (WP_011641981.1, 333 aa)
  (1) sn-glycerol 3-phosphate + NAD(+) = dihydroxyacetone phosphate + NADH + H(+). (2) sn-glycerol 3-phosphate + NADP(+) = dihydroxyacetone phosphate + NADPH + H(+)
- LldD, Isopentenyl-diphosphate delta-isomerase (COG1304; EC 5.3.3.2): MMAR10_RS10980 (WP_011644054.1, 381 aa)
  isopentenyl diphosphate = dimethylallyl diphosphate
- Dxr, 1-deoxy-D-xylulose 5-phosphate reductoisomerase (COG0743; EC 1.1.1.267): MMAR10_RS07200 (WP_011643325.1, 396 aa)
  2-C-methyl-D-erythritol 4-phosphate + NADP(+) = 1-deoxy-D-xylulose 5-phosphate + NADPH + H(+)
- IspA, Geranylgeranyl pyrophosphate synthase (COG0142; EC 2.5.1.10): MMAR10_RS04390 (WP_011642788.1, 295 aa), MMAR10_RS11335 (WP_011644121.1, 340 aa)
  isopentenyl diphosphate + (2E)-geranyl diphosphate = (2E,6E)-farnesyl diphosphate + diphosphate
- IspD, 2-C-methyl-D-erythritol 4-phosphate cytidylyltransferase (COG1211; EC 2.7.7.60): MMAR10_RS07465 (WP_011643378.1, 383 aa)
  2-C-methyl-D-erythritol 4-phosphate + CTP + H(+) = 4-CDP-2-C-methyl-D-erythritol + diphosphate
- IspE, 4-diphosphocytidyl-2-C-methyl-D-erythritol 2-phosphate synthase (COG1947; EC 2.7.1.148): MMAR10_RS11345 (WP_011644123.1, 283 aa)
  4-CDP-2-C-methyl-D-erythritol + ATP = 4-CDP-2-C-methyl-D-erythritol 2-phosphate + ADP + H(+)
- IspF, 2-C-methyl-D-erythritol 2,4-cyclodiphosphate synthase (COG0245; EC 4.6.1.12): MMAR10_RS07465 (WP_011643378.1, 383 aa)
  4-CDP-2-C-methyl-D-erythritol 2-phosphate = 2-C-methyl-D-erythritol 2,4-cyclic diphosphate + CMP
- IspG, 4-hydroxy-3-methylbut-2-enyl diphosphate synthase IspG/GcpE (COG0821; EC 1.17.7.1;EC 1.17.7.3): MMAR10_RS11700 (WP_011644193.1, 386 aa)
  (2E)-4-hydroxy-3-methylbut-2-enyl diphosphate + 2 oxidized [2Fe-2S]-[ferredoxin] + H2O = 2-C-methyl-D-erythritol 2,4-cyclic diphosphate + 2 reduced [2Fe-2S]-[ferredoxin] + H(+); (2E)-4-hydroxy-3-methylbut-2-enyl diphosphate + oxidized [flavodoxin] + H2O + 2 H(+) = 2-C-methyl-D-erythritol 2,4-cyclic diphosphate + reduced [flavodoxin]
- IspH, 4-Hydroxy-3-methylbut-2-enyl diphosphate reductase IspH (COG0761; EC 1.17.7.4): MMAR10_RS11495 (WP_011644152.1, 316 aa)
  (1) isopentenyl diphosphate + 2 oxidized [2Fe-2S]-[ferredoxin] + H2O = (2E)-4-hydroxy-3-methylbut-2-enyl diphosphate + 2 reduced [2Fe-2S]-[ferredoxin] + 2 H(+). (2) dimethylallyl diphosphate + 2 oxidized [2Fe-2S]-[ferredoxin] + H2O = (2E)-4-hydroxy-3-methylbut-2-enyl diphosphate + 2 reduced [2Fe-2S]-[ferredoxin] + 2 H(+)
Not found in this genome: GlpA (COG0578), DAK1 (COG2376), GldA (COG0371), PksG (COG3425), HMG1 (COG1257), ERG12 (COG1577), ERG8 (COG3890), MVD1 (COG3407), Idi (COG1443)
